# RNA biosynthesis > transcriptional regulation > transcription factor (DPB3)

Organism: Ananas comosus
Source: MapMan bin assignment (PLAZA 5.0)

Genes assigned to this bin (2):
- Aco000440
- Aco008850

Identifier: 15.5.48
Parent bin: RNA biosynthesis > transcriptional regulation
